Pathway: alpha-helical insertion pathway of mitochondrial protein import
Species: Chlorocebus sabaeus
Database: Rat Genome Database Pathway Ontology annotations
Description: The mitochondrial protein import thereby alpha-helical proteins of the outer mitochondrial membrane are sorted and assembled.
Identifier: PW:0002141
Parent terms: is a mitochondrial protein import pathway
Evidence codes: ISO sequence orthology

Genes annotated directly (1):
- TOMM70 (translocase of outer mitochondrial membrane 70): ISO PMID:25633533
